Cell wall organisation > pectin > homogalacturonan > modification and degradation
Solanum tuberosum, MapMan bin assignment (Mercator4 v7, UniTato)

Identifier: 21.3.1.2
Parent bin: Cell wall organisation > pectin > homogalacturonan
Child terms with annotated genes: Cell wall organisation > pectin > homogalacturonan > modification and degradation > pectin methylesterase (74); Cell wall organisation > pectin > homogalacturonan > modification and degradation > pectin status regulatory protein *(PMEI1/2/++) (28)

Cell wall organisation > pectin > homogalacturonan > modification and degradation > pectin methylesterase (74):
Soltu.DM.01G012390, Soltu.DM.01G017680, Soltu.DM.01G021380, Soltu.DM.01G021390, Soltu.DM.01G021400, Soltu.DM.01G025220, Soltu.DM.01G025480, Soltu.DM.01G027490, Soltu.DM.01G031690, Soltu.DM.01G031700, Soltu.DM.01G038530, Soltu.DM.01G038560, Soltu.DM.01G039660, Soltu.DM.01G039670, Soltu.DM.01G039680, Soltu.DM.01G049540, Soltu.DM.02G001870, Soltu.DM.02G005860, Soltu.DM.02G019820, Soltu.DM.02G021800, Soltu.DM.02G023820, Soltu.DM.02G024320, Soltu.DM.03G011590, Soltu.DM.03G011600, Soltu.DM.03G015350,
Soltu.DM.03G015370, Soltu.DM.03G022550, Soltu.DM.03G037420, Soltu.DM.03G037430, Soltu.DM.04G035570, Soltu.DM.05G016350, Soltu.DM.05G019240, Soltu.DM.05G022140, Soltu.DM.05G022150, Soltu.DM.05G023850, Soltu.DM.05G024820, Soltu.DM.06G000430, Soltu.DM.06G000440, Soltu.DM.06G012610, Soltu.DM.06G013790, Soltu.DM.06G035180, Soltu.DM.07G006420, Soltu.DM.07G006430, Soltu.DM.07G014040, Soltu.DM.07G025610, Soltu.DM.07G025620, Soltu.DM.07G025630, Soltu.DM.07G027070, Soltu.DM.07G027080, Soltu.DM.08G024910,
Soltu.DM.09G016600, Soltu.DM.09G020310, Soltu.DM.09G023650, Soltu.DM.09G023660, Soltu.DM.09G028810, Soltu.DM.10G014510, Soltu.DM.10G019360, Soltu.DM.10G019850, Soltu.DM.10G020300, Soltu.DM.10G020320, Soltu.DM.10G020360, Soltu.DM.10G020370, Soltu.DM.10G030150, Soltu.DM.11G008230, Soltu.DM.11G008250, Soltu.DM.11G023810, Soltu.DM.12G001540, Soltu.DM.12G001720, Soltu.DM.12G002800, Soltu.DM.12G025490, Sotub03g032910, Sotub09g013130, Sotub09g028190, Sotub10g025280

Cell wall organisation > pectin > homogalacturonan > modification and degradation > pectin status regulatory protein *(PMEI1/2/++) (28):
Soltu.DM.03G025780, Soltu.DM.08G000400, Soltu.DM.03G015560, Soltu.DM.03G015540, Soltu.DM.08G023270, Soltu.DM.03G015550, Soltu.DM.03G015630, Soltu.DM.06G012620, Soltu.DM.01G029930, Soltu.DM.03G015510, Sotub03g026040, Soltu.DM.08G025510, Soltu.DM.10G019700, Soltu.DM.03G015460, Soltu.DM.01G029920, Soltu.DM.11G011790, Soltu.DM.01G031740, Sotub11g022570, Soltu.DM.03G015500, Soltu.DM.03G015360, Soltu.DM.03G015520, Soltu.DM.03G015440, Soltu.DM.08G001850, Soltu.DM.07G013250, Soltu.DM.09G022300,
Soltu.DM.03G015600, Soltu.DM.12G026350, Soltu.DM.03G015480
